MapMan bin: Photosynthesis > photophosphorylation > chlororespiration > NADH dehydrogenase-like (NDH) complex > subcomplex B > component PnsB4/NDF6
Species: Oryza sativa ssp. indica
Database: MapMan bin assignment (PLAZA 5.0)
Identifier: 1.1.8.1.3.4
Parent bin: Photosynthesis > photophosphorylation > chlororespiration > NADH dehydrogenase-like (NDH) complex > subcomplex B

Genes assigned to this bin (1):
- OsR498G0204758500.01
